Organism: Theobroma cacao. Proteins placed by automatic annotation (unreviewed entries).

Other members. Genes: TCM_006829 (A0A061DYR6), TCM_031645 (A0A061F8B6), TCM_043097 (A0A061FMM5), TCM_041076 (A0A061GU96)

Pathway: protein sumoylation (protein modification) in Theobroma cacao.
